Organism: Beta vulgaris subsp. vulgaris
Source: MapMan bin assignment (MapMan store resource 534)

Component (1):
bv2_044990_wqan

Component (2):
bv2_036180_izat, bv_041240_fsje

Component HOS15 (2):
bv1_015290_wpio, bv6_127550_qgef

MapMan bin: Chromatin organisation > post-translational histone modification > histone acetylation > HD1-type histone deacetylase family > class-I histone deacetylase activities > HDA9-PWR deacetylation complex
Identifier: 12.3.2.3.1.1
Parent bin: Chromatin organisation > post-translational histone modification > histone acetylation > HD1-type histone deacetylase family > class-I histone deacetylase activities
Child terms with annotated genes: Chromatin organisation > post-translational histone modification > histone acetylation > HD1-type histone deacetylase family > class-I histone deacetylase activities > HDA9-PWR deacetylation complex > deacetylase component HDA9 (1); Chromatin organisation > post-translational histone modification > histone acetylation > HD1-type histone deacetylase family > class-I histone deacetylase activities > HDA9-PWR deacetylation complex > component PWR (2); Chromatin organisation > post-translational histone modification > histone acetylation > HD1-type histone deacetylase family > class-I histone deacetylase activities > HDA9-PWR deacetylation complex > component HOS15 (2)
